Glycerol degradation via glycerol kinase pathway in Nocardia bhagyanarayanae

Class: Polyol metabolism. Proteins placed by automatic annotation (unreviewed entries).

Sub-pathway: sn-glycerol 3-phosphate from glycerol
Step 1 of 1: glycerol kinase (EC 2.7.1.30). Genes: glpK (FB390_6757, A0A543EY91), glpK (FB390_6759, A0A543EY94), glpK (FB390_0150, A0A543F427)
  glycerol + ATP = sn-glycerol 3-phosphate + ADP + H(+) [RHEA:21644]
